Pathway: Bacterial chemotaxis - Nonomuraea gerenzanensis
KEGG pathway ngn02030
Organism: Nonomuraea gerenzanensis (Prokaryotes > Bacteria > Actinomycetota > Nonomuraea)
Derived from the reference map by orthology, which does not show that the pathway is active here.
Only part of this genome's gene assignments is listed here.
Class: Cellular Processes > Cell motility

Interactions and regulation (reference wiring, genes placed by orthology)
  D-Ribose activates LCN96_29065 [rbsB] group (LCN96_29065 [rbsB], LCN96_42435 [rbsB], LCN96_48525 [rbsB], LCN96_48620 [rbsB]).

Genes
  LCN96_12915: chemotaxis protein CheB [K03412; EC 3.1.1.61, 3.5.1.44]
  LCN96_24925: chemotaxis protein CheB [K03412; EC 3.1.1.61, 3.5.1.44]
  LCN96_54525: chemotaxis protein CheB [K03412; EC 3.1.1.61, 3.5.1.44]
  LCN96_29065: substrate-binding domain-containing protein [K10439]
  LCN96_42435: sugar ABC transporter substrate-binding protein [K10439]
  LCN96_48525: sugar ABC transporter substrate-binding protein [K10439]
  LCN96_48620: ABC transporter substrate-binding protein [K10439]
